# Lipid metabolism > fatty acid biosynthesis > citrate shuttle

Organism: Salvia bowleyana
Source: MapMan bin assignment (PLAZA 5.0)

Lipid metabolism > fatty acid biosynthesis > citrate shuttle > mitochondrial dicarboxylate transporter (4):
SalBow5G2258, SalBow3G2097, SalBow3G2391, SalBow3G3678

Lipid metabolism > fatty acid biosynthesis > citrate shuttle > ATP-dependent citrate lyase heterodimer (3):
- SalBow2G2707
- SalBow7G4682
- SalBow8G0027

Lipid metabolism > fatty acid biosynthesis > citrate shuttle > cytosolic NAD-dependent malate dehydrogenase (3):
- SalBow3G1141
- SalBow3G0767
- SalBow5G3911

Lipid metabolism > fatty acid biosynthesis > citrate shuttle > cytosolic NADP-dependent malic enzyme (3):
- SalBow1G4284
- SalBow6G5856
- SalBow7G0756

Lipid metabolism > fatty acid biosynthesis > citrate shuttle > MPC pyruvate carrier complex (6):
- SalBow8G5509
- SalBow5G3501
- SalBow1G0262
- SalBow5G4523
- SalBow5G0377
- SalBow1G8061

Identifier: 5.1.1
Parent bin: Lipid metabolism > fatty acid biosynthesis
Child terms with annotated genes: Lipid metabolism > fatty acid biosynthesis > citrate shuttle > mitochondrial dicarboxylate transporter (4); Lipid metabolism > fatty acid biosynthesis > citrate shuttle > ATP-dependent citrate lyase heterodimer (3); Lipid metabolism > fatty acid biosynthesis > citrate shuttle > cytosolic NAD-dependent malate dehydrogenase (3); Lipid metabolism > fatty acid biosynthesis > citrate shuttle > cytosolic NADP-dependent malic enzyme (3); Lipid metabolism > fatty acid biosynthesis > citrate shuttle > MPC pyruvate carrier complex (6)
